A KEGG organism pathway
Organism: Neurospora crassa (Eukaryotes > Fungi > Ascomycetes > Sordariomycetes)
The steps and any description are KEGG's general ones. This genome's genes are matched to them by orthology.

## Reactions
* 3-Oxo-OPC8-CoA => OPC6-CoA. OPC6-CoA + Acetyl-CoA <=> CoA + 3-Oxo-OPC8-CoA (R07891, EC 2.3.1.16). Catalysed by acetyl-CoA acyltransferase 1: NCU04796, NCU05558, NCU09646.
* 3-Oxo-OPC6-CoA => OPC4-CoA. OPC4-CoA + Acetyl-CoA <=> CoA + 3-Oxo-OPC6-CoA (R07895, EC 2.3.1.16). Catalysed by acetyl-CoA acyltransferase 1: NCU04796, NCU05558, NCU09646.
* 3-Oxo-OPC4-CoA => (+)-7-Isojasmonic acid CoA. (+)-7-Isojasmonic acid CoA + Acetyl-CoA <=> CoA + 3-Oxo-OPC4-CoA (R07899, EC 2.3.1.16). Catalysed by acetyl-CoA acyltransferase 1: NCU04796, NCU05558, NCU09646.
* Phosphatidylcholine => (9Z,12Z,15Z)-Octadecatrienoic acid. Phosphatidylcholine + H2O <=> 1-Acyl-sn-glycero-3-phosphocholine + (9Z,12Z,15Z)-Octadecatrienoic acid (R07859, EC 3.1.1.4). Catalysed by TAG lipase / steryl ester hydrolase / phospholipase A2 / LPA acyltransferase: NCU09407; cytosolic phospholipase A2: NCU08298.

This pathway is alpha-Linolenic acid metabolism - Neurospora crassa.
KEGG pathway ncr00592
Class: Metabolism > Lipid metabolism
